Pyruvate oxidation in Candidatus Nitrososphaera gargensis Ga9.2

Genome GCF_000303155.1 (Nitrososphaerota); 3 of 10 orthologous groups present.

- PorA, Pyruvate:ferredoxin oxidoreductase or related 2-oxoacid:ferredoxin oxidoreductase, alpha subunit (COG0674; EC 1.2.7.1): NGAR_RS13395 (WP_148681474.1, 656 aa)
- PorB, Pyruvate:ferredoxin oxidoreductase or related 2-oxoacid:ferredoxin oxidoreductase, beta subunit (COG1013; EC 1.2.7.1): NGAR_RS13400 (WP_015020310.1, 322 aa)
- PorG, Pyruvate:ferredoxin oxidoreductase or related 2-oxoacid:ferredoxin oxidoreductase, gamma subunit (COG1014; EC 1.2.7.1): NGAR_RS13395 (WP_148681474.1, 656 aa)
Not found in this genome: AcoB (COG0022), AceF (COG0508), AcoA (COG1071), PorD (COG1144), PflD (COG1882), AceE (COG2609), PDC1 (COG3961)
